One subsystem of EMBL GEMs Mitsuaria chitosanitabida NBRC 102408, a genome-scale metabolic model of Mitsuaria chitosanitabida NBRC 102408: 25 reactions and 24 genes.
The model file names no subsystems; reactions are grouped by the subsystem or pathway that their identifiers have in BiGG, VMH, KEGG or MetaCyc, so a group may be only a fragment of its pathway.

- 5-amino-1-(5-phospho-D-ribosyl)imidazole-4-carboxylate <-> 5-phosphoribosyl-5-carboxyaminoimidazole in the cytosol. Phosphoribosylaminoimidazole carboxylase (mutase rxn) (EC 5.4.99.18), encoded by WP_067065367.1.
- L-Aspartate + Carbamoyl phosphate -> N-Carbamoyl-L-aspartate + H+ + Phosphate in the cytosol. Aspartate carbamoyltransferase (EC 2.1.3.2), encoded by WP_067065663.1.
- (S)-Dihydroorotate + H2O <-> N-Carbamoyl-L-aspartate + H+ in the cytosol. Dihydroorotase (EC 3.5.2.3), encoded by WP_067061518.1 or WP_067065664.1.
- ATP + L-Glutamine + H2O + UTP -> ADP + CTP + L-Glutamate + 2 H+ + Phosphate in the cytosol. CTP synthase (glutamine) (EC 6.3.4.2), encoded by WP_067063351.1.
- (S)-Dihydroorotate + Ubiquinone-8 -> Orotate + Ubiquinol-8 in the cytosol. Dihydoorotic acid dehydrogenase (quinone8), encoded by WP_067066993.1.
- Orotidine 5'-phosphate + Diphosphate <-> Orotate + 5-Phospho-alpha-D-ribose 1-diphosphate in the cytosol. Orotate phosphoribosyltransferase (EC 2.4.2.10), encoded by WP_067065887.1.
- L-Glutamine + H2O + 5-Phospho-alpha-D-ribose 1-diphosphate -> L-Glutamate + Diphosphate + 5-Phospho-beta-D-ribosylamine in the cytosol. Glutamine phosphoribosyldiphosphate amidotransferase (EC 2.4.2.14), encoded by WP_067067281.1.
- ATP + Glycine + 5-Phospho-beta-D-ribosylamine <-> ADP + N1-(5-Phospho-D-ribosyl)glycinamide + H+ + Phosphate in the cytosol. Phosphoribosylglycinamide synthase (EC 6.3.4.13), encoded by WP_067067955.1.
- 10-Formyltetrahydrofolate + N1-(5-Phospho-D-ribosyl)glycinamide <-> N2-Formyl-N1-(5-phospho-D-ribosyl)glycinamide + H+ + 5,6,7,8-Tetrahydrofolate in the cytosol. Phosphoribosylglycinamide formyltransferase (EC 2.1.2.2), encoded by WP_067067030.1.
- ATP + N2-Formyl-N1-(5-phospho-D-ribosyl)glycinamide + L-Glutamine + H2O -> ADP + 2-(Formamido)-N1-(5-phospho-D-ribosyl)acetamidine + L-Glutamate + H+ + Phosphate in the cytosol. Phosphoribosylformylglycinamidine synthase (EC 6.3.5.3), encoded by WP_067063983.1.
- ATP + 2-(Formamido)-N1-(5-phospho-D-ribosyl)acetamidine -> ADP + 5-amino-1-(5-phospho-D-ribosyl)imidazole + 2 H+ + Phosphate in the cytosol. Phosphoribosylaminoimidazole synthase (EC 6.3.3.1), encoded by WP_067062820.1.
- 5-amino-1-(5-phospho-D-ribosyl)imidazole + ATP + Bicarbonate -> 5-phosphoribosyl-5-carboxyaminoimidazole + ADP + H+ + Phosphate in the cytosol. Phosphoribosylaminoimidazole carboxylase (EC 6.3.4.18), encoded by WP_067065291.1.
- 10-Formyltetrahydrofolate + 5-Amino-1-(5-Phospho-D-ribosyl)imidazole-4-carboxamide <-> 5-Formamido-1-(5-phospho-D-ribosyl)imidazole-4-carboxamide + 5,6,7,8-Tetrahydrofolate in the cytosol. Phosphoribosylaminoimidazolecarboxamide formyltransferase (EC 2.1.2.3), encoded by WP_067061608.1.
- H2O + IMP <-> 5-Formamido-1-(5-phospho-D-ribosyl)imidazole-4-carboxamide in the cytosol. IMP cyclohydrolase (EC 3.5.4.10), encoded by WP_067061608.1.
- (S)-Dihydroorotate + Menaquinone 8 -> Menaquinol 8 + Orotate in the cytosol. Dihydroorotic acid (menaquinone-8), encoded by WP_067066993.1.
- (S)-Dihydroorotate + O2 -> Hydrogen peroxide + Orotate in the cytosol. Dihydoorotic acid dehydrogenase  irreversible (EC 1.3.99.11), encoded by WP_067066993.1.
- H+ + Orotidine 5'-phosphate -> CO2 + UMP in the cytosol. Orotidine-5'-phosphate decarboxylase (EC 4.1.1.23), encoded by WP_067069555.1.
- 5-amino-1-(5-phospho-D-ribosyl)imidazole-4-carboxylate + L-Aspartate + ATP -> (S)-2-[5-Amino-1-(5-phospho-D-ribosyl)imidazole-4-carboxamido]succinate + ADP + H+ + Phosphate in the cytosol. Phosphoribosylaminoimidazolesuccinocarboxamide synthase (EC 6.3.2.6), encoded by WP_067065267.1.
- (S)-2-[5-Amino-1-(5-phospho-D-ribosyl)imidazole-4-carboxamido]succinate <-> 5-Amino-1-(5-Phospho-D-ribosyl)imidazole-4-carboxamide + Fumarate in the cytosol. Adenylosuccinate lyase (EC 4.3.2.2), encoded by WP_067069540.1.
- N6-(1,2-Dicarboxyethyl)-AMP <-> AMP + Fumarate in the cytosol. Adenylsuccinate lyase (EC 4.3.2.2), encoded by WP_067069540.1.
- L-Aspartate + GTP + IMP -> N6-(1,2-Dicarboxyethyl)-AMP + GDP + 2 H+ + Phosphate in the cytosol. Adenylosuccinate synthase (EC 6.3.4.4), encoded by WP_067063060.1.
- GMP + 2 H+ + NADPH -> IMP + NADP+ + Ammonium in the cytosol. GMP reductase (EC 1.7.1.7), encoded by WP_067063905.1.
- H2O + IMP + NAD+ -> H+ + NADH + Xanthosine 5'-phosphate in the cytosol. IMP dehydrogenase (EC 1.1.1.205), encoded by WP_067067787.1 or WP_067067921.1.
- ATP + Ammonium + Xanthosine 5'-phosphate -> AMP + GMP + 2 H+ + Diphosphate in the cytosol. GMP synthase (EC 6.3.5.2), encoded by WP_067064151.1 or WP_067064153.1.
- ATP + L-Glutamine + H2O + Xanthosine 5'-phosphate -> AMP + L-Glutamate + GMP + 2 H+ + Diphosphate in the cytosol. GMP synthase (EC 6.3.5.2), encoded by WP_067064151.1 or WP_067064153.1 or WP_067067784.1.

Subsystem: Purine and Pyrimidine Biosynthesis